Thiamine metabolism - Mycobacterium malmoense
KEGG pathway mmam00730
Organism: Mycobacterium malmoense (Prokaryotes > Bacteria > Actinomycetota > Mycobacterium)
Projected from a reference pathway through KEGG orthologs, so not all of it need apply to this organism.
Class: Metabolism > Metabolism of cofactors and vitamins

## Thiamine biosynthesis, prokaryotes, AIR (+ DXP/glycine) => TMP/TPP (module M00895, partly present)
(1) Sulfur-carrier protein => Adenylyl-[sulfur-carrier protein]. Reaction R07459. No gene is listed for this step.
(2) Adenylyl-[sulfur-carrier protein] => Thiocarboxy-[sulfur-carrier protein]. Reaction R07461. No gene is listed for this step.
(3) New starting compound: Glycine => Iminoglycine. Glycine + Oxygen <=> Iminoglycine + Hydrogen peroxide (R07463, EC 1.4.3.19). Catalysed by glycine oxidase: thiO (K3U93_03025).
(4) 1-Deoxy-D-xylulose 5-phosphate + Iminoglycine + Thiocarboxy-[sulfur-carrier protein] => 2-[(2R,5Z)-2-Carboxy-4-methylthiazol-5(2H)-ylidene]ethyl phosphate. 1-Deoxy-D-xylulose 5-phosphate + Iminoglycine + Thiocarboxy-[sulfur-carrier protein] <=> 2-[(2R,5Z)-2-Carboxy-4-methylthiazol-5(2H)-ylidene]ethyl phosphate + Sulfur-carrier protein + 2 H2O (R10247, EC 2.8.1.10). Catalysed by thiazole synthase: K3U93_03035.
(5) 2-[(2R,5Z)-2-Carboxy-4-methylthiazol-5(2H)-ylidene]ethyl phosphate => 2-(2-Carboxy-4-methylthiazol-5-yl)ethyl phosphate. Reaction R09977. No gene is listed for this step.
(6) New starting compound: Aminoimidazole ribotide => 4-Amino-2-methyl-5-(phosphooxymethyl)pyrimidine. Aminoimidazole ribotide + S-Adenosyl-L-methionine <=> 4-Amino-2-methyl-5-(phosphooxymethyl)pyrimidine + 5'-Deoxyadenosine + L-Methionine + Formate + CO (R03472, EC 4.1.99.17). Catalysed by phosphomethylpyrimidine synthase: thiC (K3U93_03095).
(7) 4-Amino-2-methyl-5-(phosphooxymethyl)pyrimidine => 4-Amino-5-hydroxymethyl-2-methylpyrimidine diphosphate. ATP + 4-Amino-2-methyl-5-(phosphooxymethyl)pyrimidine <=> ADP + 4-Amino-5-hydroxymethyl-2-methylpyrimidine diphosphate (R04509, EC 2.7.4.7). Catalysed by hydroxymethylpyrimidine/phosphomethylpyrimidine kinase: thiD (K3U93_03090).
(8) 4-Amino-5-hydroxymethyl-2-methylpyrimidine diphosphate + 2-(2-Carboxy-4-methylthiazol-5-yl)ethyl phosphate => Thiamin monophosphate. 4-Amino-5-hydroxymethyl-2-methylpyrimidine diphosphate + 2-(2-Carboxy-4-methylthiazol-5-yl)ethyl phosphate <=> Thiamin monophosphate + Diphosphate + CO2 (R10712, EC 2.5.1.3). Catalysed by thiamine-phosphate pyrophosphorylase: thiE (K3U93_03020).
(9) Thiamin monophosphate => Thiamin diphosphate. ATP + Thiamin monophosphate <=> ADP + Thiamin diphosphate (R00617, EC 2.7.4.16). Catalysed by thiamine-monophosphate kinase: K3U93_07665.

## Thiamine salvage pathway, HMP/HET => TMP (module M00899, partly present)
(1) 5-(2-Hydroxyethyl)-4-methylthiazole => 4-Methyl-5-(2-phosphooxyethyl)thiazole. Reaction R04448. No gene is listed for this step.
(2) New starting compound: 4-Amino-5-hydroxymethyl-2-methylpyrimidine => 4-Amino-2-methyl-5-(phosphooxymethyl)pyrimidine. ATP + 4-Amino-5-hydroxymethyl-2-methylpyrimidine <=> ADP + 4-Amino-2-methyl-5-(phosphooxymethyl)pyrimidine (R03471, EC 2.7.1.49). Catalysed by hydroxymethylpyrimidine/phosphomethylpyrimidine kinase: thiD.
(3) 4-Amino-2-methyl-5-(phosphooxymethyl)pyrimidine => 4-Amino-5-hydroxymethyl-2-methylpyrimidine diphosphate. Reaction R04509 (thiD), as in step 7 of module M00895.
(4) 4-Amino-5-hydroxymethyl-2-methylpyrimidine diphosphate + 4-Methyl-5-(2-phosphooxyethyl)thiazole => Thiamin monophosphate. 4-Amino-5-hydroxymethyl-2-methylpyrimidine diphosphate + 4-Methyl-5-(2-phosphooxyethyl)thiazole <=> Diphosphate + Thiamin monophosphate (R03223, EC 2.5.1.3). Catalysed by thiamine-phosphate pyrophosphorylase: thiE.

## Further reactions
Thiamin monophosphate => Thiamine. Thiamin monophosphate + H2O <=> Thiamine + Orthophosphate (R02135, EC 3.1.3.100). Catalysed by ribosome biogenesis GTPase / thiamine phosphate phosphatase: rsgA (K3U93_05965).
Thiamin diphosphate => Thiamin monophosphate. Thiamin diphosphate + H2O <=> Thiamin monophosphate + Orthophosphate (R00615, EC 3.6.1.-). Catalysed by ribosome biogenesis GTPase / thiamine phosphate phosphatase: rsgA.
D-Glyceraldehyde 3-phosphate + Pyruvate => 1-Deoxy-D-xylulose 5-phosphate. Pyruvate + D-Glyceraldehyde 3-phosphate <=> 1-Deoxy-D-xylulose 5-phosphate + CO2 (R05636, EC 2.2.1.7). Catalysed by 1-deoxy-D-xylulose-5-phosphate synthase: dxs (K3U93_09025).
[Enzyme]-cysteine + L-Cysteine => [Enzyme]-S-sulfanylcysteine. [Enzyme]-cysteine + L-Cysteine <=> [Enzyme]-S-sulfanylcysteine + L-Alanine (R07460, EC 2.8.1.7). Catalysed by cysteine desulfurase: K3U93_07455.
